D-tagatose 6-phosphate degradation in Macrococcus lamae

Class: Carbohydrate metabolism. Proteins placed by automatic annotation (unreviewed entries).

Sub-pathway: D-glyceraldehyde 3-phosphate and glycerone phosphate from D-tagatose 6-phosphate
Step 1 of 2: tagatose-6-phosphate kinase (EC 2.7.1.144). Genes: pfkB (ERX29_03870, A0A4R6BVA3)
  D-tagatofuranose 6-phosphate + ATP = D-tagatofuranose 1,6-bisphosphate + ADP + H(+) [RHEA:12420]
